Photobacterium_sp__A22_bc66__testmultiplegenomes_RAST_fbamodel_SEED_model (TheMEMOLab/SalmonMicrobialGenomeAtlas_SMGA): Exchange and demand reactions
Organism: Photobacterium sp.
140 reactions.

Boundary reactions, extracellular_0, both ways: H+; Fumarate; Ornithine; Succinate; L-methionine R-oxide; Pb; L-alanylglycine; ala-L-Thr-L; PPi; ala-L-glu-L; Salicin; L-Proline; Na+; Cd2+; Cbl; GLUM; D-Fructose; Glycerol-3-phosphate; L-Glutamate; Ca2+; Cu2+; L-Arabinose; D-Mannitol; Cys-Gly; NH3; L-Arginine; Ni2+; Maltose; K+; Nicotinamide ribonucleotide; Glycerol; Gly-Met; Phosphate; D-glucose-6-phosphate; L-Methionine; Citrate; Zn2+; Palmitate; L-Histidine; ala-L-asp-L; Deoxycytidine; Sucrose; Melibiose; Dulcose; Gly-Phe; Spermidine; L-Serine; PAN; Carnitine; Xylose; Acetate; D-Methionine; L-Aspartate; N-Acetyl-D-glucosamine; L-Alanine; Gly-Cys; L-Lysine; Ursin; Putrescine; XAN; Gly-Gln; Allantoin; Phenylpropanoate; Amylotriose; Sorbitol; Heme; D-Alanine; Galactose; Cytosine; Mg; D-Mannose; Thiamin; Fe2+; L-Lactate; BET; L-Tryptophan; Formate; Gly-Tyr; Sulfate; fe3; Myristic acid; L-Methionine S-oxide; Hg2+; Ala-Leu; gly-asp-L; D-Glucose; TRHL; D-Ribose; HYXN; gly-pro-L; Maltohexaose; Gly-Leu; L-Tyrosine; O2; Vitamin B12; Choline; gly-glu-L; Ala-Gln; Uracil; L-Glutamine; met-L-ala-L; gly-asn-L; ocdca; Methanol; Ala-His; L-Malate; L-Fucose 1-phosphate; CELB; D-mannose-6-phosphate; L-Inositol; tungstate; Chitobiose; Calomide; Ala-Ala; Cl-; Enterobactin; Fe-enterochlin; CO2; Methane; H2; H2O; Riboflavin; L-Phenylalanine; L-Leucine; L-Asparagine; Folate; Pyridoxal; BIOT; L-Cysteine; S-Adenosyl-L-methionine; L-Valine; Niacin; L-Isoleucine; Glycine; L-Threonine; Co2+; Mn2+.
Boundary reactions, cytosol_0, both ways: 4-5-dihydroxy-2-3-pentanedione; S-Adenosyl-4-methylthio-2-oxobutanoate; Biomass.